Organism: Pigmentiphaga kullae. Proteins placed by automatic annotation (unreviewed entries).

Sub-pathway: L-glutamate from L-proline
Step 2 of 2: L-glutamate gamma-semialdehyde dehydrogenase (EC 1.2.1.88); proline dehydrogenase (EC 1.5.5.2). Genes: EV675_2499 (A0A4V2F458)
  L-glutamate 5-semialdehyde + NAD(+) + H2O = L-glutamate + NADH + 2 H(+) [RHEA:30235]
  L-proline + a quinone = (S)-1-pyrroline-5-carboxylate + a quinol + H(+) [RHEA:23784]

Pathway: L-proline degradation into L-glutamate (amino-acid degradation) in Pigmentiphaga kullae.
